MapMan bin: RNA biosynthesis > organelle machinery > RNA polymerase activities > plastid-encoded RNA polymerase (PEP) complex > essential co-factor components > component PAP6/FLN1
Species: Coffea canephora
Database: MapMan bin assignment (PLAZA 5.0)
Identifier: 15.6.1.2.2.6
Parent bin: RNA biosynthesis > organelle machinery > RNA polymerase activities > plastid-encoded RNA polymerase (PEP) complex > essential co-factor components

Genes assigned to this bin (1):
- Cc06_g01810
